Vancomycin resistance - Mucilaginibacter sabulilitoris
KEGG pathway msab01502
Organism: Mucilaginibacter sabulilitoris (Prokaryotes > Bacteria > Bacteroidota > Mucilaginibacter)
Projected from a reference pathway through KEGG orthologs, so not all of it need apply to this organism.
Class: Human Diseases > Drug resistance: antimicrobial

Genes
- SNE25_01140: M15 family metallopeptidase [K08641; EC 3.4.13.22]
- SNE25_16630: D-alanine--D-alanine ligase [K01921; EC 6.3.2.4]
- SNE25_11595: bifunctional UDP-N-acetylmuramoyl-tripeptide:D-alanyl-D-alanine ligase/alanine racemase [K01798; EC 5.1.1.1, 6.3.2.10]
- murF (SNE25_02895): UDP-N-acetylmuramoyl-tripeptide--D-alanyl-D-alanine ligase [K01929; EC 6.3.2.10]
- mraY (SNE25_07915): phospho-N-acetylmuramoyl-pentapeptide-transferase [K01000; EC 2.7.8.13]
- murG (SNE25_07930): undecaprenyldiphospho-muramoylpentapeptide beta-N-acetylglucosaminyltransferase [K02563; EC 2.4.1.227]
